Organism: Kluyveromyces lactis NRRL Y-1140. Proteins placed by automatic annotation (unreviewed entries).

Sub-pathway: coproporphyrinogen-III from 5-aminolevulinate
Step 1 of 4: porphobilinogen synthase (EC 4.2.1.24). Genes: KLLA0_F09273g (Q6CKN7)
  2 5-aminolevulinate = porphobilinogen + 2 H2O + H(+) [RHEA:24064]
Step 4 of 4: uroporphyrinogen decarboxylase (EC 4.1.1.37). Genes: KLLA0_F11770g (Q6CKC5)
  uroporphyrinogen III + 4 H(+) = coproporphyrinogen III + 4 CO2 [RHEA:19865]
  uroporphyrinogen I + 4 H(+) = coproporphyrinogen I + 4 CO2 [RHEA:31239]

Sub-pathway: protoporphyrin-IX from protoporphyrinogen-IX
Step 1 of 1: protoporphyrinogen oxidase (EC 1.3.3.4). Genes: KLLA0_B11616g (Q6CVJ2)
  protoporphyrinogen IX + 3 O2 = protoporphyrin IX + 3 H2O2 [RHEA:25576]

Not placed at a step:
Other members. Genes: KLLA0_F18546g (F2Z683), KLLA0_C07150g (Q6CU72)

Pathway: protoporphyrin-IX biosynthesis (porphyrin-containing compound metabolism) in Kluyveromyces lactis NRRL Y-1140.
